# RNA processing > RNA 3'-end processing > snRNA maturation > DSP snRNA processing complex > nuclease component CPSF73-I

Organism: Brassica oleracea
Source: MapMan bin assignment (PLAZA 5.0)

Genes assigned to this bin (1):
- BolC1t03733H

Identifier: 16.3.2.1.5
Parent bin: RNA processing > RNA 3'-end processing > snRNA maturation > DSP snRNA processing complex
